One subsystem of EMBL GEMs Clostridium citroniae WAL 17108, a genome-scale metabolic model of Clostridium citroniae WAL 17108: 12 reactions and 23 genes.
The model file names no subsystems; reactions are grouped by the subsystem or pathway that their identifiers have in BiGG, VMH, KEGG or MetaCyc, so a group may be only a fragment of its pathway.

1. Aspartate kinase, EC 2.7.2.4
   L-Aspartate + ATP <-> 4-Phospho-L-aspartate + ADP  (cytosol)
   Genes: ABID13_RS00390 or WP_040417036.1

2. L-allo-threonine dehydrogenase, EC 1.1.1.381
   L-Allo-threonine + NADP+ <-> L-2-Amino-3-oxobutanoate + H+ + NADPH  (cytosol)
   Genes: WP_007860033.1 or ABID13_RS07410 or ABID13_RS07345

3. Homoserine dehydrogenase (NADPH), EC 1.1.1.3
   L-Homoserine + NADP+ <-> L-Aspartate 4-semialdehyde + H+ + NADPH  (cytosol)
   Genes: WP_007869200.1

4. Dihydrodipicolinate synthase
   L-Aspartate 4-semialdehyde + Pyruvate -> 2,3-Dihydrodipicolinate + H+ + 2 H2O  (cytosol)
   Genes: WP_007859191.1 or dapA or dapA or dapA or dapA or WP_007871014.1

5. Dihydrodipicolinate reductase (NADPH), EC 1.3.1.26
   2,3-Dihydrodipicolinate + H+ + NADPH -> NADP+ + 2,3,4,5-Tetrahydrodipicolinate  (cytosol)
   Genes: dapB

6. Tetrahydrodipicolinate succinylase, EC 2.3.1.117
   H2O + Succinyl-CoA + 2,3,4,5-Tetrahydrodipicolinate -> CoA + N-Succinyl-2-L-amino-6-oxoheptanedioate  (cytosol)
   Genes: WP_007865168.1

7. Succinyldiaminopimelate transaminase, EC 2.6.1.17
   2-Oxoglutarate + N-Succinyl-LL-2,6-diaminoheptanedioate <-> L-Glutamate + N-Succinyl-2-L-amino-6-oxoheptanedioate  (cytosol)
   Genes: WP_007860764.1 or WP_007871475.1

8. Succinyl-diaminopimelate desuccinylase, EC 3.5.1.18
   H2O + N-Succinyl-LL-2,6-diaminoheptanedioate -> LL-2,6-Diaminoheptanedioate + Succinate  (cytosol)
   Genes: WP_007860163.1 or ABID13_RS16010 or WP_007861647.1 or WP_007862152.1 or WP_007867120.1

9. Diaminopimelate epimerase, EC 5.1.1.7
   LL-2,6-Diaminoheptanedioate <-> Meso-2,6-Diaminoheptanedioate  (cytosol)
   Genes: dapF or dapF

10. Diaminopimelate decarboxylase, EC 4.1.1.20
   Meso-2,6-Diaminoheptanedioate + H+ -> CO2 + L-Lysine  (cytosol)
   Genes: WP_007862084.1 or WP_007863282.1

11. Lysine decarboxylase, EC 4.1.1.18
   H+ + L-Lysine -> 1,5-Diaminopentane + CO2  (cytosol)
   Genes: WP_040417639.1

12. Threonine synthase, EC 4.2.3.1
   H2O + O-Phospho-L-homoserine -> Phosphate + L-Threonine  (cytosol)
   Genes: WP_007866012.1

Subsystem: Threonine and Lysine Metabolism